Organism: Claveliimonas bilis c-25, genome GCF_020892095.1 (Clostridia); 4 of 8 orthologous groups of one pathway present.

- UbiE, Ubiquinone/menaquinone biosynthesis C-methylase UbiE/MenG (COG2226): EUBC25_RS01870 (WP_230106561.1, 393 aa), EUBC25_RS03395 (WP_016147289.1, 277 aa), EUBC25_RS09010 (WP_230105161.1, 242 aa), EUBC25_RS11705 (WP_230105661.1, 271 aa)
- BioF, 7-keto-8-aminopelargonate synthetase (COG0156; EC 2.3.1.47): EUBC25_RS10685 (WP_230105468.1, 399 aa)
- BioB, Biotin synthase (COG0502; EC 2.8.1.6): EUBC25_RS04265 (WP_230106964.1, 351 aa)
- BirA2, Biotin-protein ligase (COG0340; EC 6.3.4.15): EUBC25_RS06265 (WP_230107311.1, 326 aa)
Not found in this genome: CypX (COG2124), BioW (COG1424), BioA (COG0161), BioD (COG0132)

Pathway or system: Biotin biosynthesis.
